S-adenosyl-L-methionine biosynthesis in Chryseobacterium nematophagum

Class: Amino-acid biosynthesis. Proteins placed by automatic annotation (unreviewed entries).

Sub-pathway: S-adenosyl-L-methionine from L-methionine
Step 1 of 1: methionine adenosyltransferase (EC 2.5.1.6). Genes: metK (D1632_00890, A0A3M7LEA7)
  L-methionine + ATP + H2O = S-adenosyl-L-methionine + phosphate + diphosphate [RHEA:21080]
